Pathway: Benzoate degradation - Mycolicibacterium austroafricanum
KEGG pathway maus00362
Organism: Mycolicibacterium austroafricanum (Prokaryotes > Bacteria > Actinomycetota > Mycolicibacterium)
Projected from a reference pathway through KEGG orthologs, so not all of it need apply to this organism.
Only part of this genome's gene assignments is listed here.
Class: Metabolism > Xenobiotics biodegradation and metabolism

[Reactions]
- 2-Hydroxycyclohexane-1-carbonyl-CoA => 2-Oxocyclohexane-1-carbonyl-CoA. 2-Hydroxycyclohexane-1-carbonyl-CoA + NAD+ <=> 2-Oxocyclohexane-1-carbonyl-CoA + NADH + H+ (R05582, EC 1.1.1.-). Catalysed by 2-hydroxycyclohexanecarboxyl-CoA dehydrogenase: fabG (JN090_20265).
- Cyclohexane-1-carboxylate => trans-4-Hydroxycyclohexanecarboxylate. Cyclohexane-1-carboxylate + 2 Reduced ferredoxin + Oxygen + 2 H+ <=> trans-4-Hydroxycyclohexanecarboxylate + 2 Oxidized ferredoxin + H2O (R13327, EC 1.14.15.40). Catalysed by 3-phenylpropionate/trans-cinnamate dioxygenase ferredoxin reductase component: JN090_26100.
- 2-Hydroxy-2,4-pentadienoate => 4-Hydroxy-2-oxopentanoate. 2-Hydroxy-2,4-pentadienoate + H2O <=> 4-Hydroxy-2-oxopentanoate (R02601, EC 4.2.1.80). Catalysed by 2-keto-4-pentenoate hydratase: JN090_26015.
- 4-Hydroxy-2-oxopentanoate => Acetaldehyde + Pyruvate. Acetaldehyde + Pyruvate <=> 4-Hydroxy-2-oxopentanoate (R00750, EC 4.1.3.39). Catalysed by 4-hydroxy 2-oxovalerate aldolase: dmpG (JN090_01875), dmpG (JN090_26005), dmpG (JN090_26235).
- 3-Oxoadipyl-CoA => Succinyl-CoA + Acetyl-CoA. Succinyl-CoA + Acetyl-CoA <=> CoA + 3-Oxoadipyl-CoA (R00829, EC 2.3.1.16). Catalysed by acetyl-CoA acyltransferase: JN090_20515, JN090_26375.
- 3-Oxopimeloyl-CoA => Glutaryl-CoA. 3-Oxopimeloyl-CoA + CoA <=> Glutaryl-CoA + Acetyl-CoA (R05586, EC 2.3.1.16). Catalysed by acetyl-CoA acyltransferase: JN090_20515, JN090_26375.
- Glutaryl-CoA => Crotonoyl-CoA. Glutaryl-CoA + Electron-transferring flavoprotein <=> Crotonoyl-CoA + Reduced electron-transferring flavoprotein + CO2 (R02488, EC 1.3.8.6). Catalysed by glutaryl-CoA dehydrogenase: JN090_22690.
- Crotonoyl-CoA => (S)-3-Hydroxybutanoyl-CoA. (S)-3-Hydroxybutanoyl-CoA <=> Crotonoyl-CoA + H2O (R03026, EC 4.2.1.17). Catalysed by enoyl-CoA hydratase: JN090_22740.
- Acetoacetyl-CoA => Acetyl-CoA. 2 Acetyl-CoA <=> CoA + Acetoacetyl-CoA (R00238, EC 2.3.1.16, 2.3.1.9). Catalysed by acetyl-CoA C-acetyltransferase: JN090_08865, JN090_18640; acetyl-CoA acyltransferase: JN090_20515, JN090_26375.
